Organism: Trachymyrmex septentrionalis. Proteins placed by automatic annotation (unreviewed entries).

Other members. Genes: ALC56_15060 (A0A151JSS2), ALC56_00483 (A0A195FYV5)

Pathway: GDP-L-fucose biosynthesis via de novo pathway (nucleotide-sugar biosynthesis) in Trachymyrmex septentrionalis.
